FMN biosynthesis in Gracilariopsis chorda

Class: Cofactor biosynthesis. Proteins placed by automatic annotation (unreviewed entries).

Other members. Genes: BWQ96_02025 (A0A2V3J187)
